Organism: Desulfitobacterium metallireducens DSM 15288. Proteins placed by automatic annotation (unreviewed entries).

Sub-pathway: spermidine from putrescine
Step 1 of 1: spermidine synthase (EC 2.5.1.16). Genes: speE (DESME_00600, W0E4J6)
  S-adenosyl 3-(methylsulfanyl)propylamine + putrescine = S-methyl-5'-thioadenosine + spermidine + H(+) [RHEA:12721]

Pathway: spermidine biosynthesis (amine and polyamine biosynthesis) in Desulfitobacterium metallireducens DSM 15288.
